Pentose and glucuronate interconversions in Lachnospiraceae nov ERR2221187
Subsystem of AGORA2 Lachnospiraceae nov ERR2221187, a genome-scale metabolic model of Lachnospiraceae nov ERR2221187, version 2.01. It holds 3 reactions and 2 genes.
Reactions are grouped by the subsystem they have in other AGORA2 strains.

1. arabinose-5-phosphate isomerase (A5PISO), EC 5.3.1.13
   D-ribulose 5-phosphate(2-) <-> D-Arabinose 5-phosphate  (cytoplasm)
   Genes: ERR2221187.contigs.RAST.CDS.3075

2. Lacaldehyde reductase (R-propane-1,2-diol forming), NADPH (LCARRy), EC 1.1.1.21
   H+ + (R)-lactaldehyde + NADPH <-> (R)-propane-1,2-diol + NADP+  (cytoplasm)
   Genes: ERR2221187.contigs.RAST.CDS.834

3. UDPglucoseNAD+ oxidoreductase (UDPGDr), EC 1.1.1.22
   H2O + 2 NAD+ + UDPglucose <-> 3 H+ + 2 NADH + UDP-D-glucuronate  (cytoplasm)